# miR-433-3p (seed UCAUGAU)

Organism: Macaca mulatta
Source: TargetScanHuman 8.0
Method: default predictions from seed matches in 3' UTRs; a lower score predicts stronger repression; sites lie in this species' sequence aligned to the human 3' UTR, and genes are matched by the human symbol

Members: mml-miR-433-3p AUCAUGAUGGGCUCCUCGGUGU

Cumulative weighted context++ score -0.4 or lower (18):
AP001652.1 ARMC1 ARMCX1 B4GALT3 C12orf79 CCDC138 COX18 CYCS FLJ00388 IGFBP1 MACROH2A1 MAPK8 MBD4 NR2F6 SEMA6A SPATA6L SREK1IP1 TBC1D19

Score from -0.4 to -0.2 (75):
- MXI1 (MAX interactor 1, dimerization protein)
- LYPD6 (LY6/PLAUR domain containing 6)
- OLFM4 (olfactomedin 4)
- TLR10 (toll like receptor 10)
- ST6GALNAC3 (ST6 N-acetylgalactosaminide alpha-2,6-sialyltransferase 3)
- IFT56 (intraflagellar transport 56)
- RHOQ (ras homolog family member Q)
- HBS1L (HBS1 like translational GTPase)
- CCAR1 (cell division cycle and apoptosis regulator 1)
- GPC5 (glypican 5)
- FOXO6 (forkhead box O6)
- RBM7 (RNA binding motif protein 7)
- HP1BP3 (heterochromatin protein 1 binding protein 3)
- PAK2 (p21 (RAC1) activated kinase 2)
- CLYBL (citramalyl-CoA lyase)
- RAP1A (RAP1A, member of RAS oncogene family)
- SASS6 (SAS-6 centriolar assembly protein)
- NFYB (nuclear transcription factor Y subunit beta)
- LDLRAD4 (low density lipoprotein receptor class A domain containing 4)
- SLC17A5 (solute carrier family 17 member 5)
- HOXC8 (homeobox C8)
- HOXA1 (homeobox A1)
- CYP4V2 (cytochrome P450 family 4 subfamily V member 2)
- CMTR2 (cap methyltransferase 2)
- RP11-644F5.10
- CEP135 (centrosomal protein 135)
- NMT2 (N-myristoyltransferase 2)
- TMEM33 (transmembrane protein 33)
- FERMT2 (FERM domain containing kindlin 2)
- SPATC1 (spermatogenesis and centriole associated 1)
- KPNA5 (karyopherin subunit alpha 5)
- CDK17 (cyclin dependent kinase 17)
- GATA3 (GATA binding protein 3)
- EXTL2 (exostosin like glycosyltransferase 2)
- DUSP16 (dual specificity phosphatase 16)
- COX8A (cytochrome c oxidase subunit 8A)
- PLN (phospholamban)
- SORBS2 (sorbin and SH3 domain containing 2)
- RALB (RAS like proto-oncogene B)
- C7orf41
- ZDHHC7 (zinc finger DHHC-type palmitoyltransferase 7)
- RECQL (RecQ like helicase)
- ALDH1L1 (aldehyde dehydrogenase 1 family member L1)
- SLC25A46 (solute carrier family 25 member 46)
- SH3GLB1 (SH3 domain containing GRB2 like, endophilin B1)
- CDC27 (cell division cycle 27)
- LSM11 (LSM11, U7 small nuclear RNA associated)
- ENPP6 (ectonucleotide pyrophosphatase/phosphodiesterase 6)
- TMEM94 (transmembrane protein 94)
- TIA1 (TIA1 cytotoxic granule associated RNA binding protein)
- PURB (purine rich element binding protein B)
- GRB2 (growth factor receptor bound protein 2)
- GALNT1 (polypeptide N-acetylgalactosaminyltransferase 1)
- SREK1 (splicing regulatory glutamic acid and lysine rich protein 1)
- YY1 (YY1 transcription factor)
- SNX11 (sorting nexin 11)
- AZI2 (5-azacytidine induced 2)
- TTC13 (tetratricopeptide repeat domain 13)
- HIVEP1 (HIVEP zinc finger 1)
- CLVS2 (clavesin 2)
- MTX3 (metaxin 3)
- BRMS1L (BRMS1 like transcriptional repressor)
- CCDC93 (coiled-coil domain containing 93)
- GPATCH11 (G-patch domain containing 11)
- FPR2 (formyl peptide receptor 2)
- YWHAG (tyrosine 3-monooxygenase/tryptophan 5-monooxygenase activation protein gamma)
- SESN3 (sestrin 3)
- TOP1 (DNA topoisomerase I)
- GCLC (glutamate-cysteine ligase catalytic subunit)
- PIK3CB (phosphatidylinositol-4,5-bisphosphate 3-kinase catalytic subunit beta)
- LPCAT2 (lysophosphatidylcholine acyltransferase 2)
- FBXW7 (F-box and WD repeat domain containing 7)
- MIER1 (MIER1 transcriptional regulator)
- FAM222B (family with sequence similarity 222 member B)
- LSM5 (LSM5 homolog, U6 small nuclear RNA and mRNA degradation associated)

Score weaker than -0.2, or not scored (251):
ABCC9, AC010441.1, ACAP2, ACTC1, AHSA2, AIFM1, ANKRD12, ANKRD52, ANO5, ARIH2, ARL10, ARPC1B, ARSG, ATAD1, ATP6V0A1, AZIN1, BAMBI, BLTP3B, BPNT2, BPTF, BRWD1, C10orf12, C18orf25, C1orf210, CAMLG,
CCDC82, CDK8, CELF1, CENPP, CEP97, CFTR, CHD2, CHD9, CHL1, CHMP5, CHST11, CLCN3, CLCN5, CLCN6, CLINT1, CLIP1, CLTC, CMTM4, CNOT6, COG5, CPSF2, CREB1, CREBRF, CRLF3, CUL4A,
DENND4C, DNAAF9, DNAJB12, DNAJC5, DPH3, DPY19L4, DPYSL3, DYNC1LI2, E2F3, ELOVL6, ENAH, ENY2, EPC2, EPHA7, EPN2, ERBB4, ERCC8, EYA4, FAM204A, FAM76A, FBXL13, FBXO21, FBXO22, FBXO48, FOXN3,
FRMD4B, FSD1L, GAN, GAREM, GDPD5, GFRA3, GINM1, GLIS3, GNPTAB, GPR137C, GPR61, GTPBP10, GXYLT1, HDLBP, HECW2, HIF1A, HIPK2, HNRNPR, HNRNPU, HOXA13, HOXA5, HSP90B1, HTR5A, IL20RA, IL23R,
ILDR2, IMPA1, INO80, INTS2, IPO7, KATNAL1, KCNK15, KIAA1432, KLHL14, KMT2A, KRAS, LAMC1, LBR, LCOR, LEPROTL1, LIN7A, LRRC4B, LRRC58, MACC1, MAGT1, MAP3K2, MAPK1IP1L, MAPK6, MCTP1, MED1,
MINDY2, MN1, MRRF, MSL2, NAA11, NAA30, NADK2, NAV1, NCKAP1, NEGR1, NNT, NOTCH1, NSD1, NSL1, NUBPL, NUCKS1, NUP35, NUP43, OMA1, PAK4, PAPOLG, PBRM1, PCCB, PDP2, PEX13,
PHEX, PLEKHH2, POFUT4, POGLUT1, POU4F1, PPARGC1A, PPM1A, PREX1, PRKCB, PRPF38B, PRR14L, PTCHD4, PYGO1, QKI, RAD21, RAD9A, RBFOX3, RBM12, RBM17, RHOBTB2, RNF24, RPRD1A, RSBN1, RSBN1L, RSRC2,
SAMD8, SAR1A, SCAF1, SCN3B, SERBP1, SESTD1, SETD3, SFT2D2, SGIP1, SGMS2, SGTB, SLC30A6, SLC35B2, SLC6A4, SLU7, SMAD2, SMC1A, SMG5, SNX1, SNX27, SPARC, SPRED1, ST8SIA4, STAG1, STARD3NL,
STAU2, STK38, STK40, STOX2, STRBP, STRN, STX3, STYX, SUCNR1, SUPT7L, TASOR, TDRD5, TEF, TENM1, TENT4B, TET3, TGFBR1, TMED5, TMX3, TNRC6B, TNRC6C, TOGARAM2, TRABD2B, TSHR, TTLL7,
UBE2D2, UBE2G1, UBE2QL1, UBE2W, UBN2, UNC13A, USP32, USP44, USP6, UST, VASH2, WDR41, WNK3, WWC3, YTHDF3, ZBTB20, ZC3H6, ZDHHC3, ZMIZ1, ZNF317, ZNF397, ZNF639, ZNF641, ZNF652, ZNF704,
ZNF862
